Organism: Oropetium thomaeum
Source: MapMan bin assignment (PLAZA 5.0)

Genes assigned to this bin (2):
- Ot_Chr4_g00322
- Ot_Chr7_g16640

MapMan bin: Vesicle trafficking > post-Golgi trafficking > target membrane fusion > membrane fusion complexes > Qc-type SNARE components > SFT12-group component
Identifier: 22.3.5.1.4.5
Parent bin: Vesicle trafficking > post-Golgi trafficking > target membrane fusion > membrane fusion complexes > Qc-type SNARE components
